Prephenate biosynthesis in Gallibacterium genomosp. 3

Class: Metabolic intermediate biosynthesis. Proteins placed by automatic annotation (unreviewed entries).

Sub-pathway: prephenate from chorismate
Step 1 of 1: chorismate mutase (EC 5.4.99.5); prephenate dehydrogenase (EC 1.3.1.12). Genes: QV01_00540 (A0A1A7NUZ4)
  chorismate = prephenate [RHEA:13897]
  prephenate + NAD(+) = 3-(4-hydroxyphenyl)pyruvate + CO2 + NADH [RHEA:13869]
Step 1 of 1: chorismate mutase (EC 5.4.99.5); prephenate dehydratase (EC 4.2.1.51). Genes: pheA (QV01_05770, A0A1A7NR56)
  chorismate = prephenate [RHEA:13897]
  prephenate + H(+) = 3-phenylpyruvate + CO2 + H2O [RHEA:21648]
